Oxidoreductases: acting on a peroxide as acceptor (EC 1.11) in the metabolic network rhea_MYCBO of Mycobacterium bovis (strain ATCC BAA-935 / AF2122/97)

- thioredoxin-dependent peroxiredoxin: [thioredoxin]-dithiol + a hydroperoxide <=> [thioredoxin]-disulfide + an alcohol + H2O [generic compartment 1]. Genes: BQ2027_MB1967. EC 1.11.1.24
- lipoyl-dependent peroxiredoxin: N(6)-[(R)-lipoyl]-L-lysyl-[lipoyl-carrier protein] + an alcohol + H2O <=> N(6)-[(R)-dihydrolipoyl]-L-lysyl-[lipoyl-carrier protein] + a hydroperoxide [generic compartment 1]. Genes: BQ2027_MB2455. EC 1.11.1.28
- mycoredoxin-dependent peroxiredoxin: [mycoredoxin]-L-disulfide + an alcohol + H2O <=> [mycoredoxin]-L-dithiol + a hydroperoxide [generic compartment 1]. Genes: BQ2027_MB2262C. EC 1.11.1.29
- catalase peroxidase: AH2 + H2O2 <=> A + 2 H2O [generic compartment 1]. Genes: BQ2027_MB1943C. EC 1.11.1.21
- catalase peroxidase: 2 H2O2 <=> O2 + 2 H2O [generic compartment 1]. Genes: BQ2027_MB1943C. EC 1.11.1.21
